EMBL GEMs Caulobacter vibrioides T5M6: Pentose phosphate pathway
Organism: Caulobacter vibrioides T5M6
13 reactions and 11 genes.
The model file names no subsystems; reactions are grouped by the subsystem or pathway that their identifiers have in BiGG, VMH, KEGG or MetaCyc, so a group may be only a fragment of its pathway.

1. Sedoheptulose 1,7-bisphosphate D-glyceraldehyde-3-phosphate-lyase, EC 4.1.2.13
   Sedoheptulose 1,7-bisphosphate ⇌ Dihydroxyacetone phosphate + D-Erythrose 4-phosphate  (cytosol)
   Genes: WP_058348097.1

2. Transaldolase, EC 2.2.1.2
   Glyceraldehyde 3-phosphate + Sedoheptulose 7-phosphate ⇌ D-Erythrose 4-phosphate + D-Fructose 6-phosphate  (cytosol)
   Genes: WP_058349144.1

3. Transketolase, EC 2.2.1.1
   D-Erythrose 4-phosphate + D-Xylulose 5-phosphate ⇌ D-Fructose 6-phosphate + Glyceraldehyde 3-phosphate  (cytosol)
   Genes: WP_058349139.1

4. Transketolase, EC 2.2.1.1
   Alpha-D-Ribose 5-phosphate + D-Xylulose 5-phosphate ⇌ Glyceraldehyde 3-phosphate + Sedoheptulose 7-phosphate  (cytosol)
   Genes: WP_058349139.1

5. Glucose 6-phosphate dehydrogenase, EC 1.1.1.49
   D-Glucose 6-phosphate + NADP+ ⇌ 6-phospho-D-glucono-1,5-lactone + H+ + NADPH  (cytosol)
   Genes: WP_058347877.1

6. 6-phosphogluconolactonase, EC 3.1.1.31
   6-phospho-D-glucono-1,5-lactone + H2O → 6-Phospho-D-gluconate + H+  (cytosol)
   Genes: WP_058347876.1 or WP_058347936.1

7. 6-phosphogluconate dehydratase, EC 4.2.1.12
   6-Phospho-D-gluconate → 2-Dehydro-3-deoxy-D-gluconate 6-phosphate + H2O  (cytosol)
   Genes: WP_058347875.1

8. 2-dehydro-3-deoxy-phosphogluconate aldolase, EC 4.1.2.55
   2-Dehydro-3-deoxy-D-gluconate 6-phosphate → Glyceraldehyde 3-phosphate + Pyruvate  (cytosol)
   Genes: WP_058348668.1

9. Glucose 6 phosphate isomerase, EC 5.3.1.9
   D-Glucose 6-phosphate ⇌ Beta D glucose 6 phosphate  (cytosol)
   Genes: WP_058349034.1

10. Beta-D-Glucose-6-phosphate NADP+ 1-oxoreductase, EC 1.1.1.49
   NADP+ + Beta D glucose 6 phosphate → 6-phospho-D-glucono-1,5-lactone + H+ + NADPH  (cytosol)
   Genes: WP_058347877.1

11. Ribose-5-phosphate isomerase, EC 5.3.1.6
   Alpha-D-Ribose 5-phosphate ⇌ D-Ribulose 5-phosphate  (cytosol)
   Genes: WP_058347263.1

12. Ribulose 5-phosphate 3-epimerase, EC 5.1.3.1
   D-Ribulose 5-phosphate ⇌ D-Xylulose 5-phosphate  (cytosol)
   Genes: WP_058348977.1

13. Sedoheptulose-bisphosphatase, EC 3.1.3.37
   H2O + Sedoheptulose 1,7-bisphosphate → Phosphate + Sedoheptulose 7-phosphate  (cytosol)